Pathway: Viral myocarditis - Antechinus flavipes (yellow-footed antechinus)
KEGG pathway afz05416
Organism: Antechinus flavipes (yellow-footed antechinus) (Eukaryotes > Animals > Mammals > other Metatheria)
Genes are placed on KEGG's reference pathway by orthology. The organism may not use every step.
Class: Human Diseases > Cardiovascular disease

## Interactions and regulation (reference wiring, genes placed by orthology)
* LAMA1/LAMA2 binds DAG1.
* DAG1 binds DAG1.
* DAG1 binds the complex of SGCD + SGCG/SGCZ + SGCB + SGCA/SGCE.
* CD55 indirectly activates FYN and ABL1/ABL2.
* FYN activates CAV1 by phosphorylation.
* ABL1/ABL2 activates RAC1/RAC2/RAC3.
* SSPN binds the complex of SGCD + SGCG/SGCZ + SGCB + SGCA/SGCE.
* CAV3 binds NOS1.
* NOS1 binds the complex of SNTA1 + DTNA.
* CD40LG activates CD40.
* CD80 activates CD28.
* CASP8 activates BID.
* BID indirectly activates 127538855 [CYC]/127554527 [CYC]/127564362 [CYC].
* 127538855 [CYC]/127554527 [CYC]/127564362 [CYC] activates CASP9.
* CASP9 activates CASP3.

## Genes
* CASP3 (127542048): caspase-3 [K02187; EC 3.4.22.56]
* CD40 (127550777): tumor necrosis factor receptor superfamily member 5 isoform X1 [K03160]
* CD40LG (127542334): CD40 ligand [K03161]
* CD55 (127562613): complement decay-accelerating factor isoform X1 [K04006]
* RAC1 (127564510): ras-related C3 botulinum toxin substrate 1 [K04392]
* CASP8 (127553228): caspase-8 isoform X1 [K04398; EC 3.4.22.61]
* CASP9 (127555841): caspase-9 [K04399; EC 3.4.22.62]
* CCND1 (127539835): G1/S-specific cyclin-D1 [K04503]
* BID (127538163): BH3-interacting domain death agonist isoform X1 [K04726]
* CD80 (127554105): T-lymphocyte activation antigen CD80 [K05412]
* LAMA1 (127544008): laminin subunit alpha-1 [K05637]
* LAMA2 (127562197): laminin subunit alpha-2 [K05637]
* 127540814: actin-3 isoform X1 [K05692]
* 127542395: actin, cytoplasmic 1-like [K05692]
* 127547611: actin, cytoskeletal 4-like [K05692]
* 127551984: actin, cytoplasmic type 5 [K05692]
* ACTG1 (127560651): actin, cytoplasmic 2 [K05692]
* ACTB (127563434): actin, cytoplasmic 1 isoform X1 [K05692]
* FYN (127562100): tyrosine-protein kinase Fyn isoform X1 [K05703; EC 2.7.10.2]
* ITGAL (127563043): integrin alpha-L [K05718]
* DAG1 (127554771): dystroglycan 1 [K06265]
* CAV1 (127563962): caveolin-1 isoform X1 [K06278]
* ITGB2 (127562511): integrin beta-2 isoform X1 [K06464]
* CD28 (127553204): T-cell-specific surface glycoprotein CD28 [K06470]
* ABL1 (127550913): tyrosine-protein kinase ABL1 isoform X1 [K06619; EC 2.7.10.2]
* 127561112: BOLA class I histocompatibility antigen, alpha chain BL3-7-like [K06751]
* 127561627: DLA class I histocompatibility antigen, A9/A9 alpha chain-like isoform X1 [K06751]
* 127561629: patr class I histocompatibility antigen, B-2 alpha chain-like isoform X1 [K06751]
* 127561733: class I histocompatibility antigen, Gogo-OKO alpha chain-like isoform X1 [K06751]
* 127538517: LOW QUALITY PROTEIN: HLA class II histocompatibility antigen, DP beta 1 chain-like [K06752]
* 127561110: HLA class II histocompatibility antigen, DR alpha chain [K06752]
* 127561115: class II histocompatibility antigen, M beta 1 chain [K06752]
* 127561116: HLA class II histocompatibility antigen, DM alpha chain [K06752]
* 127561739: H-2 class II histocompatibility antigen, E-S beta chain-like isoform X1 [K06752]
* 127561741: H-2 class II histocompatibility antigen, E-S beta chain-like [K06752]
* 127561747: SLA class II histocompatibility antigen, DQ haplotype D beta chain-like isoform X1 [K06752]
* CXADR (127553770): coxsackievirus and adenovirus receptor [K06788]
* PRF1 (127552079): perforin-1 [K07818]
* RAC2 (127538176): ras-related C3 botulinum toxin substrate 2 [K07860]
* RAC3 (127560617): ras-related C3 botulinum toxin substrate 3 isoform X1 [K07861]
* 127538855: cytochrome c-like [K08738]
* 127554527: cytochrome c 2-like [K08738]
* 127564362: cytochrome c, somatic [K08738]
* ABL2 (127562853): LOW QUALITY PROTEIN: tyrosine-protein kinase ABL2 [K08887; EC 2.7.10.2]
* SGCD (127550129): delta-sarcoglycan [K12563]
* SGCG (127554748): gamma-sarcoglycan [K12564]
* SGCA (127560317): alpha-sarcoglycan [K12565]
* SGCB (127541361): beta-sarcoglycan [K12566]
* CAV3 (127548380): caveolin-3 [K12959]
* NOS1 (127545521): nitric-oxide synthase, brain [K13240; EC 1.14.13.39]
* MYH6 (127551058): myosin-6 [K17751]
* 127551059: myosin-7 isoform X1 [K17751]
* SSPN (127564525): sarcospan [K22194]
* SNTA1 (127550322): alpha-syntrophin [K24063]
* DTNA (127543898): dystrobrevin alpha [K26998]
* SGCE (127563985): epsilon-sarcoglycan [K27061]
* SGCZ (127540616): zeta-sarcoglycan [K27062]
